Path2Models BMID000000141859: Starch and sucrose metabolism
Organism: Malassezia globosa (strain ATCC MYA-4612 / CBS 7966)
15 reactions and 12 genes.
The model assigns no subsystems; reactions are grouped by the KEGG pathway of their KEGG reaction, so a group may be only a fragment of its pathway. Arrows are two-way because the pipeline did not curate directions.

1. alpha-D-Glucose 6-phosphate ketol-isomerase, EC 5.3.1.9
   beta-D-fructofuranose 6-phosphate(2-) <-> alpha-D-glucose 6-phosphate(2-)  (intracellular)
   Genes: MGL_0511
   KEGG R02740

2. alpha-D-Glucose 1-phosphate 1,6-phosphomutase, EC 5.4.2.10, 5.4.2.2, 5.4.2.5, 5.4.2.6, 5.4.2.8
   alpha-D-glucose 6-phosphate(2-) <-> alpha-D-glucose 1-phosphate(2-)  (intracellular)
   Genes: MGL_1163
   KEGG R00959

3. UTP:alpha-D-glucose-1-phosphate uridylyltransferase, EC 2.7.7.9
   H(+) + diphosphate(3-) + UDP-D-glucose(2-) <-> H(+) + UTP (3-) + alpha-D-glucose 1-phosphate(2-)  (intracellular)
   Genes: MGL_1459
   KEGG R00289

4. ATP:alpha-D-glucose 6-phosphotransferase, EC 2.7.1.1, 2.7.1.2
   H(+) + alpha-D-glucose 6-phosphate(2-) + ADP <-> ATP + alpha-D-glucose  (intracellular)
   Genes: MGL_1289
   KEGG R01786

5. D-Glucoside glucohydrolase, EC 3.2.1.21
   H2O + D-glucoside <-> a primary alcohol + alpha-D-glucose  (intracellular)
   Genes: MGL_2454
   KEGG R03527

6. 1,4-alpha-D-Glucan glucohydrolase, EC 3.2.1.58
   H2O + 1,3-beta-D-Glucan <-> 1,3-beta-D-Glucan + alpha-D-glucose  (intracellular)
   Genes: MGL_3222
   KEGG R03115, R06078

7. UDP-glucose:glycogen 4-alpha-D-glucosyltransferase, EC 2.4.1.34
   UDP + 1,3-beta-D-Glucan <-> 1,3-beta-D-Glucan + UDP-D-glucose(2-)  (intracellular)
   Genes: MGL_0311
   KEGG R03118, R06020

8. UDP-glucose:NAD+ 6-oxidoreductase, EC 1.1.1.22
   H2O + UDP-D-glucose(2-) + 2 NAD(+) <-> 3 H(+) + 2 NADH(2-) + UDP-alpha-D-glucuronate(3-)  (intracellular)
   Genes: MGL_2955
   KEGG R00286

9. UDPglucose:D-glucose-6-phosphate 1-alpha-D-glucosyltransferase, EC 2.4.1.15
   H(+) + UDP + alpha,alpha-trehalose 6-phosphate(2-) <-> alpha-D-glucose 6-phosphate(2-) + UDP-D-glucose(2-)  (intracellular)
   Genes: MGL_1326 or MGL_1842 or MGL_2848
   KEGG R02737, R06226

10. alpha-D-Glucose 6-phosphate phosphohydrolase, EC 3.1.3.9
   H2O + alpha-D-glucose 6-phosphate(2-) <-> phosphate + alpha-D-glucose  (intracellular)
   Genes: MGL_1289
   KEGG R01788

11. ATP:D-fructose 6-phosphotransferase, EC 2.7.1.1, 2.7.1.4
   H(+) + ADP + beta-D-fructofuranose 6-phosphate(2-) <-> beta-D-fructofuranose + ATP  (intracellular)
   Genes: MGL_1289
   KEGG R00760, R00867

12. cellobiose glucohydrolase, EC 3.2.1.21
   H2O + cellobiose <-> 2 beta-D-glucose  (intracellular)
   Genes: MGL_2454
   KEGG R00026

13. 1,4-beta-D-Glucan glucohydrolase, EC 3.2.1.21
   H2O + Cellulose <-> beta-D-glucose + Cellulose  (intracellular)
   Genes: MGL_2454
   KEGG R02887, R06077

14. Trehalose-6-phosphate phosphohydrolase, EC 3.1.3.12
   H2O + alpha,alpha-trehalose 6-phosphate(2-) <-> alpha,alpha-trehalose + phosphate  (intracellular)
   Genes: MGL_1326 or MGL_2848
   KEGG R02778, R06228

15. alpha,alpha-trehalose glucohydrolase, EC 3.2.1.28
   alpha,alpha-trehalose + H2O <-> 2 D-glucopyranose  (intracellular)
   Genes: MGL_0658
   KEGG R00010, R06103